# Synaptic vesicle cycle - Mesocricetus auratus (golden hamster)
KEGG pathway maua04721
Organism: Mesocricetus auratus (golden hamster) (Eukaryotes > Animals > Mammals > Rodents)
Genes are placed on KEGG's reference pathway by orthology. The organism may not use every step.
Class: Organismal Systems > Nervous system

## Interactions and regulation (reference wiring, genes placed by orthology)
Key: -> activation, -| inhibition, => induced expression, =| repressed expression, --- binding, -+- dissociation, ..> indirect effect, -/- lost interaction, ... state change.
Clta/Cltb/Cltc --- Ap2a1 group (Ap2a1, Ap2a2, Ap2b1, Ap2m1, Ap2s1)
Rab3a --- Rims1
Stxbp1 --- Stx1a group (Stx1a, Stx1b, Stx3, Stx2, 101833794 [STX1B_2_3])
Stx1a group --- Snap25
Vamp2 --- Stx1a group
Calcium cation --- Syt1
Stx1a group --- Vamp2

## Genes
Dnm3 (101822471): dynamin-3 isoform X7 [K01528; EC 3.6.5.5]
Dnm1 (101831825): dynamin-1 isoform X1 [K01528; EC 3.6.5.5]
Atp6v1h (101822803): V-type proton ATPase subunit H isoform X1 [K02144]
Atp6v1a (101838138): V-type proton ATPase catalytic subunit A [K02145; EC 7.1.2.2]
Atp6v0d2 (101823171): V-type proton ATPase subunit d 2 [K02146]
Atp6v0d1 (101828470): V-type proton ATPase subunit d 1 [K02146]
Atp6v1b2 (101842699): V-type proton ATPase subunit B, brain isoform [K02147]
Atp6v1b1 (101844908): V-type proton ATPase subunit B, kidney isoform [K02147]
Atp6v1c1 (101831576): V-type H+-transporting ATPase subunit C [K02148]
Atp6v1c2 (101835033): V-type H+-transporting ATPase subunit C [K02148]
Atp6v1d (101827759): V-type H+-transporting ATPase subunit D [K02149]
Atp6v1e1 (101829047): V-type H+-transporting ATPase subunit E [K02150]
Atp6v1e2 (101830882): V-type H+-transporting ATPase subunit E [K02150]
106022038: V-type H+-transporting ATPase subunit E [K02150]
Atp6v1f (121133015): V-type H+-transporting ATPase subunit F [K02151]
Atp6v1g3 (101829527): V-type H+-transporting ATPase subunit G [K02152]
Atp6v1g1 (101839832): V-type H+-transporting ATPase subunit G [K02152]
Atp6v1g2 (101842754): V-type H+-transporting ATPase subunit G [K02152]
101843003: V-type H+-transporting ATPase subunit G [K02152]
Atp6v0e1 (101831636): V-type H+-transporting ATPase subunit e [K02153]
Atp6v0e2 (101831639): V-type H+-transporting ATPase subunit e [K02153]
Atp6v0a4 (101823317): V-type proton ATPase 116 kDa subunit a isoform X1 [K02154]
Atp6v0a2 (101823409): V-type proton ATPase 116 kDa subunit a2 [K02154]
Tcirg1 (101829318): V-type proton ATPase 116 kDa subunit a3 [K02154]
Atp6v0a1 (101833148): V-type proton ATPase 116 kDa subunit a1 isoform X1 [K02154]
Atp6v0c (101834495): V-type proton ATPase 16 kDa proteolipid subunit [K02155]
Atp6v0b (101835568): V-type proton ATPase 21 kDa proteolipid subunit [K03661]
Cacna1a (101838455): LOW QUALITY PROTEIN: voltage-dependent P/Q-type calcium channel subunit alpha-1A [K04344]
Stx1a (101839850): syntaxin-1A [K04560]
Clta (101826200): clathrin light chain A isoform X1 [K04644]
Cltb (101827944): clathrin light chain B isoform X1 [K04645]
Cltc (101822493): clathrin heavy chain 1 isoform X2 [K04646]
Cacna1b (101836565): LOW QUALITY PROTEIN: voltage-dependent N-type calcium channel subunit alpha-1B [K04849]
Slc6a1 (101824498): sodium- and chloride-dependent GABA transporter 1 [K05034]
Slc6a2 (101833084): sodium-dependent noradrenaline transporter [K05035]
Slc6a3 (110343686): sodium-dependent dopamine transporter isoform X1 [K05036]
Slc6a4 (101833820): sodium-dependent serotonin transporter [K05037]
Slc6a5 (101828314): LOW QUALITY PROTEIN: sodium- and chloride-dependent glycine transporter 2 [K05038]
Slc6a9 (101833453): sodium- and chloride-dependent glycine transporter 1 isoform X1 [K05038]
Slc6a7 (101840737): sodium-dependent proline transporter isoform X1 [K05040]
Slc6a11 (101824761): sodium- and chloride-dependent GABA transporter 3 [K05044]
Slc6a12 (101827381): sodium- and chloride-dependent betaine transporter isoform X1 [K05045]
Slc6a13 (101827817): sodium- and chloride-dependent GABA transporter 2 [K05046]
Slc1a1 (101826834): excitatory amino acid transporter 3 [K05612]
Slc1a2 (101827891): excitatory amino acid transporter 2 isoform X1 [K05613]
Slc1a3 (101836629): excitatory amino acid transporter 1 [K05614]
Slc1a6 (101824206): excitatory amino acid transporter 4 isoform X1 [K05617]
Slc1a7 (101836107): excitatory amino acid transporter 5 [K05618]
Nsf (101830954): vesicle-fusing ATPase [K06027; EC 3.6.4.6]
Rab3a (101829576): LOW QUALITY PROTEIN: ras-related protein Rab-3A [K07882]
Slc18a2 (101836848): synaptic vesicular amine transporter isoform X1 [K08155]
Slc18a1 (101842431): chromaffin granule amine transporter [K08155]
Stx1b (101825361): syntaxin-1B [K08486]
101833794: syntaxin-3-like [K08486]
Stx3 (101834405): syntaxin-3 isoform X6 [K08486]
Stx2 (101839852): syntaxin-2 isoform X2 [K08486]
Ap2a1 (101829481): AP-2 complex subunit alpha-1 isoform X1 [K11824]
Ap2a2 (101833204): AP-2 complex subunit alpha-2 isoform X1 [K11824]
Ap2b1 (101833520): AP-2 complex subunit beta isoform X2 [K11825]
Ap2m1 (101832974): AP-2 complex subunit mu isoform X2 [K11826]
Ap2s1 (101824656): AP-2 complex subunit sigma isoform X2 [K11827]
Slc17a7 (101826667): vesicular glutamate transporter 1 [K12302]
Slc17a6 (101828842): vesicular glutamate transporter 2 isoform X1 [K12302]
Slc17a8 (101831382): vesicular glutamate transporter 3 [K12302]
Vamp2 (101840165): vesicle-associated membrane protein 2 [K13504]
Slc18a3 (101829627): vesicular acetylcholine transporter [K14636]
Slc32a1 (101826041): vesicular inhibitory amino acid transporter [K15015]
Syt1 (101841432): synaptotagmin-1 isoform X1 [K15290]
Rims1 (101824165): regulating synaptic membrane exocytosis protein 1 isoform X15 [K15291]
Stxbp1 (101831551): syntaxin-binding protein 1 isoform X1 [K15292]
Unc13c (101827930): protein unc-13 homolog C isoform X2 [K15293]
Unc13b (101834388): protein unc-13 homolog B isoform X17 [K15293]
Unc13a (101841677): LOW QUALITY PROTEIN: protein unc-13 homolog A [K15293]
Cplx2 (101824330): LOW QUALITY PROTEIN: complexin-2 [K15294]
Cplx1 (101829357): complexin-1 [K15294]
Cplx3 (101824678): complexin-3 [K15295]
Cplx4 (101831671): complexin-4 [K15295]
Napa (101829491): alpha-soluble NSF attachment protein [K15296]
Snap25 (101836273): synaptosomal-associated protein 25 isoform X1 [K18211]
Dnm2 (101842629): dynamin-2 isoform X1 [K23484; EC 3.6.5.5]
